Clusters of the STRING functional association network
Organism: Populus trichocarpa

Mixed, incl. Folate receptor-like, and Induced systemic resistance: A0A2K1XZF1, A0A2K2A825, A0A3N7F3A8, A9PBH7_POPTR, B9GP14_POPTR, B9H4D9_POPTR
Mixed, incl. Strigolactone metabolic process, and Haem oxygenase HugZ-like superfamily: A0A2K1WND4, A0A2K1ZL92, A0A2K2C1Z3, A0A3N7F6U5, A0A3N7FZ66, A0A3N7G0W1, B9H2L2_POPTR, B9HFM7_POPTR, U5GEL4_POPTR, U5GUQ6_POPTR
Mixed, incl. Coumarin biosynthetic process, and Methyltransferase, alpha-helical capping domain: A0A2K1WND4, A0A2K2C1Z3, A0A3N7F6U5, B9H2L2_POPTR, B9HFM7_POPTR
Mixed, incl. Protein SOSEKI, magnoliopsida, and Transcription repressor OFP17: A0A2K1WTB5, A0A2K1YD59, A0A2K1YK91, A0A2K2AXA9, A0A2K2BS74, A0A3N7EN15, A9PEE5_POPTR, B9GES2_POPTR, B9GZB4_POPTR, B9HPK7_POPTR, B9IGP5_POPTR
Mixed, incl. Transcription repressor OFP17, and Protein SOSEKI, magnoliopsida: A0A2K1WTB5, A0A2K1YK91, A0A2K2BS74, B9GES2_POPTR, B9GZB4_POPTR, B9IGP5_POPTR
Mixed, incl. Citric acid cycle (TCA cycle), and Ubiquitin-conjugating enzyme E2, catalytic domain homologues: A0A2K1Y168, A0A2K1Y175, A0A2K2AS69, A0A2K2AWA3, A0A3N7ERG3, A9PBJ9_POPTR, B9HZ06_POPTR
Mixed, incl. Gemin2/Brr1, and Collagen formation: A0A2K1X2Q5, A0A2K1XKY2, A0A2K1XKY8, A0A2K1XKY9, A0A2K1XL05, A0A2K1XW39, A0A2K1Y9R6, A0A2K1YBS3, A0A2K1YBT0, A0A2K1ZPV1, A0A2K2AH64, A0A2K2C2L7, A0A3N7E967, A0A3N7EXS1, A0A3N7F943, B9HP13_POPTR, B9IA85_POPTR
Mixed, incl. Non-specific lipid-transfer protein-like, and Domain of unknown function DUF630: A0A2K1Y9R6, A0A2K1YBT0, A0A2K1ZPV1, A0A3N7E967, A0A3N7EXS1, B9HP13_POPTR, B9IA85_POPTR
Gemin2/Brr1, and Collagen formation: A0A2K1X2Q5, A0A2K1XKY8, A0A2K1XL05, A0A2K1XW39, A0A2K1YBS3, A0A2K2AH64, A0A2K2C2L7, A0A3N7F943
Mixed, incl. Cysteine-rich and transmembrane domain-containing protein WIH1-like, and Organic solute transporter Ostalpha: A0A2K1WPD1, A0A2K1WYP8, A0A2K1Y5Z4, A0A2K1YF49, A0A2K1Z1L4, A0A2K1ZE84, A0A2K1ZJX2, A0A2K2AHR8, A0A3N7G5E0, A9PIG2_POPTR, B9H234_POPTR, CASP5_POPTR, B9HRZ4_POPTR, B9HYZ3_POPTR, B9I514_POPTR, POPTR_T141600, B9N416_POPTR, B9N6J7_POPTR, U5FM56_POPTR, U5FQB5_POPTR
Mixed, incl. Casparian strip membrane protein/CASP-like protein, and Glycosyl transferase family 2: A0A2K1WYP8, A0A2K1Y5Z4, A0A2K1YF49, A0A2K1Z1L4, A0A2K1ZE84, A0A2K1ZJX2, CASP5_POPTR, POPTR_T141600, B9N6J7_POPTR, U5FM56_POPTR, U5FQB5_POPTR
Mixed, incl. Cell junction assembly, and Cysteine-rich and transmembrane domain-containing protein WIH1-like: A0A2K1WYP8, A0A2K1Y5Z4, A0A2K1Z1L4, CASP5_POPTR, B9N6J7_POPTR, U5FM56_POPTR
Mixed, incl. 3-5 exonuclease, and Cysteine-rich and transmembrane domain-containing protein WIH1-like: A0A2K1WPD1, A0A2K2AHR8, A0A3N7G5E0, A9PIG2_POPTR, B9HRZ4_POPTR, B9N416_POPTR
Mixed, incl. Megasporogenesis, and Rft protein: A0A2K1XI84, A0A2K1Y3H6, A0A2K1Z6S2, A0A2K2AIR4, A0A2K2BWN0, A0A3N7ER70, A0A3N7F5H5, A0A3N7G6R0, A0A3N7GU32, A9PI57_POPTR, B9GTN0_POPTR, B9HK22_POPTR, B9IPY5_POPTR, U5FTG4_POPTR, U5G3V1_POPTR
Megasporogenesis, and Golgi medial cisterna: A0A3N7F5H5, A0A3N7GU32, A9PI57_POPTR, B9GTN0_POPTR, U5G3V1_POPTR
Mixed, incl. Rft protein, and Tetratricopeptide repeat: A0A2K1Y3H6, A0A2K1Z6S2, A0A2K2BWN0, A0A3N7ER70, A0A3N7G6R0, B9HK22_POPTR
Mixed, incl. RNA folding, and Positive regulation of DNA recombination: A0A2K1WSQ0, A0A2K1WVB6, A0A2K1XRX2, A0A2K1ZRB3, A0A2K2ADE4, A0A3N7EE75, B9GWF8_POPTR, B9HLF4_POPTR
Mixed, incl. Lipase 3 N-terminal region, and TNFR/NGFR cysteine-rich region: A0A2K1YC16, A0A2K1YLY6, A0A2K1YST0, A0A2K1YYE8, A0A2K1ZKZ7, A0A2K2ALL9, A0A3N7F4X4, A0A3N7FFC9, B9GQV9_POPTR, B9GXG2_POPTR, B9I5H0_POPTR, U5GBB1_POPTR
Mixed, incl. TNFR/NGFR cysteine-rich region, and AUX/IAA protein: A0A2K1YST0, A0A2K1YYE8, A0A2K2ALL9, A0A3N7F4X4, A0A3N7FFC9, B9GQV9_POPTR, U5GBB1_POPTR
Mixed, incl. FIST, C-domain, and Toll - interleukin 1 - resistance: POPTR_T116800, POPTR_T069100, POPTR_T048800, POPTR_T040200, POPTR_T005400, A0A2K1WSP8, A0A2K1X7E5, A0A2K1XC72, A0A2K1XKT4, A0A2K1YBL3, A0A2K1YE36, A0A2K1YE57, A0A2K1YEA5, A0A2K1YXV8, A0A2K1ZUA0, A0A2K1ZX94, A0A2K2A9S0, A0A2K2A9T0, A0A2K2ACD1, A0A3N7EQZ5, A0A3N7F2L7, A0A3N7F554, A0A3N7F5H7, POPTR_T033801, POPTR_T067701, A0A3N7FAP6, POPTR_T068601, POPTR_T129266, A0A3N7FEI0, POPTR_T077200, POPTR_T037433, POPTR_T129332, A0A3N7FRH2, A0A3N7FW23, A0A3N7G259, POPTR_T073632, A0A3N7G4Q1, POPTR_T074866, A0A3N7G9N9, A0A3N7GI87, A0A3N7GR90, POPTR_T039450, A0A3N7HCT5, A0A3N7HCW9, B9H7L2_POPTR, B9HCC5_POPTR, B9HM34_POPTR, B9HM35_POPTR, B9HTW9_POPTR, B9I3U1_POPTR, B9IBW9_POPTR, B9P623_POPTR, Q19PK6_POPTR, U5FF33_POPTR, U5GLG2_POPTR
Mixed, incl. FIST, C-domain, and Toll - interleukin 1 - resistance: POPTR_T116800, POPTR_T048800, POPTR_T005400, A0A2K1WSP8, A0A2K1XC72, A0A2K1XKT4, A0A2K1YBL3, A0A2K1YE36, A0A2K1YE57, A0A2K1YEA5, A0A2K1YXV8, A0A2K1ZUA0, A0A2K1ZX94, A0A2K2A9S0, A0A2K2ACD1, A0A3N7EQZ5, A0A3N7F2L7, A0A3N7F554, POPTR_T033801, POPTR_T067701, POPTR_T129266, A0A3N7FEI0, POPTR_T077200, POPTR_T037433, POPTR_T129332, A0A3N7FRH2, A0A3N7FW23, A0A3N7G259, POPTR_T073632, A0A3N7G4Q1, POPTR_T074866, A0A3N7G9N9, A0A3N7GI87, A0A3N7GR90, POPTR_T039450, A0A3N7HCT5, A0A3N7HCW9, B9H7L2_POPTR, B9HCC5_POPTR, B9HM34_POPTR, B9HM35_POPTR, B9HTW9_POPTR, B9I3U1_POPTR, B9IBW9_POPTR, B9P623_POPTR, Q19PK6_POPTR, U5FF33_POPTR, U5GLG2_POPTR
Mixed, incl. FIST, C-domain, and Toll - interleukin 1 - resistance: POPTR_T116800, POPTR_T048800, POPTR_T005400, A0A2K1WSP8, A0A2K1XC72, A0A2K1XKT4, A0A2K1YBL3, A0A2K1YE36, A0A2K1YE57, A0A2K1YEA5, A0A2K1YXV8, A0A2K1ZUA0, A0A2K1ZX94, A0A2K2A9S0, A0A2K2ACD1, A0A3N7EQZ5, A0A3N7F2L7, A0A3N7F554, POPTR_T033801, POPTR_T067701, POPTR_T129266, POPTR_T077200, POPTR_T037433, POPTR_T129332, A0A3N7FRH2, A0A3N7G259, POPTR_T073632, A0A3N7G9N9, A0A3N7GI87, A0A3N7GR90, POPTR_T039450, A0A3N7HCW9, B9H7L2_POPTR, B9HCC5_POPTR, B9HM34_POPTR, B9HM35_POPTR, B9HTW9_POPTR, B9I3U1_POPTR, B9IBW9_POPTR, B9P623_POPTR, Q19PK6_POPTR, U5FF33_POPTR, U5GLG2_POPTR
FIST, C-domain, and ADP binding: POPTR_T005400, A0A2K1WSP8, A0A2K1XC72, A0A2K1YBL3, A0A2K1YE36, A0A2K1YE57, A0A2K1ZUA0, A0A2K1ZX94, A0A2K2A9S0, A0A3N7EQZ5, A0A3N7F2L7, A0A3N7F554, POPTR_T067701, POPTR_T129266, POPTR_T077200, POPTR_T037433, A0A3N7FRH2, POPTR_T073632, A0A3N7GI87, A0A3N7GR90, POPTR_T039450, A0A3N7HCW9, B9HTW9_POPTR, Q19PK6_POPTR
Mixed, incl. FIST domain, N-terminal, and NACHT domain: A0A2K1YE36, A0A2K1YE57, A0A2K1ZUA0, A0A2K2A9S0, A0A3N7EQZ5, A0A3N7F2L7, POPTR_T067701, POPTR_T129266, POPTR_T077200, A0A3N7FRH2, POPTR_T073632, A0A3N7GI87, A0A3N7GR90, A0A3N7HCW9, B9HTW9_POPTR
Mixed, incl. FIST N domain, and NACHT domain: A0A2K1YE57, A0A2K1ZUA0, A0A2K2A9S0, A0A3N7F2L7, POPTR_T077200, A0A3N7FRH2, B9HTW9_POPTR
FIST domain, N-terminal, and ADP binding: A0A2K1YE36, POPTR_T067701, POPTR_T129266, POPTR_T073632, A0A3N7HCW9
Mixed, incl. TIR domain, and FIST, C-domain: A0A2K1WSP8, A0A2K1XC72, A0A2K1YBL3, A0A2K1ZX94, Q19PK6_POPTR
Mostly uncharacterized, incl. Negative regulation of seed germination, and PTM/DIR17-like, Tudor domain: POPTR_T116800, POPTR_T048800, A0A2K1YEA5, A0A2K1YXV8, A0A2K2ACD1, POPTR_T129332, A0A3N7G259, A0A3N7G9N9, B9H7L2_POPTR, B9HCC5_POPTR, B9HM35_POPTR, B9I3U1_POPTR, B9IBW9_POPTR, B9P623_POPTR, U5FF33_POPTR, U5GLG2_POPTR
Mixed, incl. FIST, C-domain, and Senescence-associated carboxylesterase 101-like: POPTR_T116800, A0A2K1YEA5, A0A2K1YXV8, B9H7L2_POPTR, B9I3U1_POPTR, B9P623_POPTR
Negative regulation of seed germination, and Toll - interleukin 1 - resistance: POPTR_T048800, A0A2K2ACD1, POPTR_T129332, A0A3N7G259, B9IBW9_POPTR
ADP binding: A0A3N7FEI0, A0A3N7FW23, A0A3N7G4Q1, POPTR_T074866, A0A3N7HCT5
Growth-regulating factor, and ADP binding: POPTR_T069100, POPTR_T040200, A0A2K1X7E5, A0A2K2A9T0, A0A3N7F5H7, A0A3N7FAP6, POPTR_T068601
Mixed, incl. Leucine-rich repeat 3, and TIR domain: A0A2K1ZU98, A0A3N7EMC1, POPTR_T037800, A0A3N7FPI5, A0A3N7G979, U5GKK7_POPTR
Mixed, incl. Domain of unknown function DUF4005, and Calponin homology domain: A0A2K2CE89, A0A3N7EWE6, A0A3N7EX52, A9PHH3_POPTR, B9H9X2_POPTR, B9I5D2_POPTR, B9IDQ3_POPTR
Regulation of defense response to virus by host, and Potassium transporter: A0A2K1XWG9, A0A2K2AE90, A0A3N7EHN9, A0A3N7GIT8, POPTR_T004600
Regulation of DNA demethylation, and Histone H3-K23 acetylation: A0A2K1X166, A0A2K1XZY4, A0A2K1Z1T1, A0A2K2AML4, A0A2K2BBD8, A0A2K2BHI8, POPTR_T037601, A0A3N7FV06, A0A3N7GYM3, B9GJA0_POPTR
Regulation of DNA demethylation: A0A2K1X166, A0A2K1Z1T1, A0A2K2BBD8, A0A3N7FV06, A0A3N7GYM3
Toll/interleukin-1 receptor homology (TIR) domain superfamily: POPTR_T069500, A0A2K1Y3J1, A0A2K2C9D4, A0A3N7FPY8, A0A3N7G2P9
Respiratory chain complex II: A0A2K1XJE8, A0A2K2C550, A9P8C2_POPTR, A9P908_POPTR, A9P9R2_POPTR
Mixed, incl. Leucine-rich repeat, cysteine-containing subtype, and E motif: POPTR_T127700, A0A2K1WMG5, A0A2K1YA12, A0A2K2B8W0, B9H0N2_POPTR, B9H0N5_POPTR, B9HRQ8_POPTR
